Riboflavin biosynthesis in Methanolobus tindarius DSM 2278

Class: Cofactor biosynthesis. Proteins placed by automatic annotation (unreviewed entries).

Sub-pathway: 2-hydroxy-3-oxobutyl phosphate from D-ribulose 5-phosphate
Step 1 of 1: 3,4-dihydroxy-2-butanone-4-phosphate synthase (EC 4.1.99.12). Genes: ribB (MettiDRAFT_1302, W9DNV8)
  D-ribulose 5-phosphate = (2S)-2-hydroxy-3-oxobutyl phosphate + formate + H(+) [RHEA:18457]

Sub-pathway: riboflavin from 2-hydroxy-3-oxobutyl phosphate and 5-amino-6-(D-ribitylamino)uracil
Step 1 of 2: 6,7-dimethyl-8-ribityllumazine synthase (EC 2.5.1.78). Genes: MettiDRAFT_0280 (W9DT64)
  (2S)-2-hydroxy-3-oxobutyl phosphate + 5-amino-6-(D-ribitylamino)uracil = 6,7-dimethyl-8-(1-D-ribityl)lumazine + phosphate + 2 H2O + H(+) [RHEA:26152]
Step 2 of 2: riboflavin synthase (EC 2.5.1.9). Genes: MettiDRAFT_0279 (W9DTW5)
  2 6,7-dimethyl-8-(1-D-ribityl)lumazine + H(+) = 5-amino-6-(D-ribitylamino)uracil + riboflavin [RHEA:20772]

Not placed at a step:
Member: 2,5-diamino-6-(ribosylamino)-4(3H)-pyrimidinone 5'-phosphate reductase (EC 1.1.1.302). Genes: MettiDRAFT_1138 (W9DVL6)
  2,5-diamino-6-(1-D-ribitylamino)pyrimidin-4(3H)-one 5'-phosphate + NADP(+) = 2,5-diamino-6-(1-D-ribosylamino)pyrimidin-4(3H)-one 5'-phosphate + NADPH + H(+) [RHEA:27278]
  2,5-diamino-6-(1-D-ribitylamino)pyrimidin-4(3H)-one 5'-phosphate + NAD(+) = 2,5-diamino-6-(1-D-ribosylamino)pyrimidin-4(3H)-one 5'-phosphate + NADH + H(+) [RHEA:27274]
